Acetoin degradation in Xylanimonas cellulosilytica DSM 15894

Class: Ketone degradation. Proteins placed by automatic annotation (unreviewed entries).

Other members. Genes: Xcel_0430 (D1BVW6)
